Organism: Duganella dendranthematis AF9R3, genome GCF_012849375.1 (Betaproteobacteria); 8 of 13 orthologous groups of one pathway present.

- PanB, Ketopantoate hydroxymethyltransferase (COG0413; EC 2.1.2.11): HH213_RS07925 (WP_174864399.1, 292 aa)
  (6R)-5,10-methylene-5,6,7,8-tetrahydrofolate + 3-methyl-2-oxobutanoate + H2O = 2-dehydropantoate + (6S)-5,6,7,8-tetrahydrofolate
- PanE, Ketopantoate reductase (COG1893; EC 1.1.1.169): HH213_RS18620 (WP_169113215.1, 314 aa)
  (R)-pantoate + NADP(+) = 2-dehydropantoate + NADPH + H(+)
- PanD, Aspartate 1-decarboxylase (COG0853; EC 4.1.1.11): HH213_RS12865 (WP_110846333.1, 119 aa)
  L-aspartate + H(+) = beta-alanine + CO2
- GadA, Aspartate 1-decarboxylase (COG0076; EC 4.1.1.11): HH213_RS25430 (WP_229263153.1, 492 aa)
  L-aspartate + H(+) = beta-alanine + CO2
- PanC, Pantothenate synthetase (pantoate--beta-alanine ligase, AMP-forming) (COG0414; EC 6.3.2.1): HH213_RS00825 (WP_110848809.1, 279 aa)
  (R)-pantoate + beta-alanine + ATP = (R)-pantothenate + AMP + diphosphate + H(+)
- CoaBC, Phosphopantothenoylcysteine synthetase (COG0452; EC 4.1.1.36;EC 6.3.2.5): HH213_RS04570 (WP_174864448.1, 407 aa)
  N-[(R)-4-phosphopantothenoyl]-L-cysteine + H(+) = (R)-4'-phosphopantetheine + CO2; (R)-4'-phosphopantothenate + L-cysteine + CTP = N-[(R)-4-phosphopantothenoyl]-L-cysteine + CMP + diphosphate + H(+)
- CoaD, Phosphopantetheine adenylyltransferase (COG0669; EC 2.7.7.3): HH213_RS03795 (WP_169110888.1, 382 aa), HH213_RS11225 (WP_110846031.1, 166 aa)
  (R)-4'-phosphopantetheine + ATP + H(+) = 3'-dephospho-CoA + diphosphate
- CoaE, Dephospho-CoA kinase (COG0237; EC 2.7.1.24): HH213_RS16485 (WP_169112921.1, 202 aa)
  3'-dephospho-CoA + ATP = ADP + CoA + H(+)
Not found in this genome: aPPS (COG1701), CoaA (COG1072), PanK (COG5146), PoK (COG1829), CAB4 (COG1019)

Pathway or system: Pantothenate/CoA biosynthesis.
